Organism: Gracilibacillus halotolerans. Proteins placed by automatic annotation (unreviewed entries).

Sub-pathway: acetyl-CoA from acetate
Step 1 of 2: acetate kinase (EC 2.7.2.1). Genes: ackA (GGQ92_002744, A0A841RRT9)
  acetate + ATP = acetyl phosphate + ADP [RHEA:11352]

Pathway: acetyl-CoA biosynthesis (metabolic intermediate biosynthesis) in Gracilibacillus halotolerans.
